A KEGG organism pathway
Organism: Daucus carota (carrot) (Eukaryotes > Plants > Eudicots > Parsley family)
Genes are placed on KEGG's reference pathway by orthology. The organism may not use every step.

Genes:
- 108224071: transcription initiation factor IIA large subunit [K03122]
- 108197807: transcription initiation factor IIA subunit 2-like [K03123]
- 108206481: transcription initiation factor IIA subunit 2 [K03123]
- 108204975: transcription initiation factor IIB-2 [K03124]
- 108223900: plant-specific TFIIB-related protein 1 [K03124]
- 108212122: TATA-box-binding protein 1 [K03120]
- 108216086: TATA-box-binding protein [K03120]
- 108220597: TATA-box-binding protein [K03120]
- 108214203: transcription initiation factor TFIID subunit 1 isoform X1 [K03125; EC 2.3.1.48, 2.7.11.1]
- 108202768: transcription initiation factor TFIID subunit 2 isoform X1 [K03128]
- 108210992: transcription initiation factor TFIID subunit 7 [K03132]
- 108192958: transcription initiation factor TFIID subunit 8 [K14649]
- 108195137: transcription initiation factor TFIID subunit 8 [K14649]
- 108192839: transcription initiation factor TFIID subunit 10 [K03134]
- 108194741: transcription initiation factor TFIID subunit 10-like [K03134]
- 108219567: transcription initiation factor TFIID subunit 5 [K03130]
- 108215126: transcription initiation factor TFIID subunit 4b isoform X1 [K03129]
- 108218696: transcription initiation factor TFIID subunit 4b isoform X1 [K03129]
- 108212096: transcription initiation factor TFIID subunit 12 [K03126]
- 108219762: transcription initiation factor TFIID subunit 12b [K03126]
- 108220173: transcription initiation factor TFIID subunit 6 isoform X1 [K03131]
- 108223564: transcription initiation factor TFIID subunit 6 [K03131]
- 108196432: transcription initiation factor TFIID subunit 9 [K03133]
- 108206179: transcription initiation factor TFIID subunit 9 [K03133]
- 108209939: transcription initiation factor TFIID subunit 11 isoform X1 [K03135]
- 108200718: transcription initiation factor TFIID subunit 13 [K03127]
- 108205171: transcription initiation factor TFIID subunit 13 [K03127]
- 108213559: transcription initiation factor IIE subunit alpha [K03136]
- 108219576: uncharacterized protein LOC108219576 [K03136]
- 108206164: uncharacterized protein LOC108206164 isoform X1 [K03137]
- 108210157: uncharacterized protein LOC108210157 [K03137]
- 108196537: transcription initiation factor IIF subunit alpha [K03138]
- 108210444: uncharacterized protein LOC108210444 [K03139; EC 5.6.2.-]
- 108223031: general transcription and DNA repair factor IIH subunit TFB1-1 isoform X2 [K03141]
- 108218907: general transcription factor IIH subunit 2 [K03142]
- 108221903: general transcription and DNA repair factor IIH subunit TFB4 [K03143]
- 108199997: general transcription and DNA repair factor IIH subunit TFB2 isoform X1 [K03144]
- 108209367: general transcription and DNA repair factor IIH helicase subunit XPB1 [K10843; EC 5.6.2.4]
- 108204483: general transcription and DNA repair factor IIH helicase subunit XPD [K10844; EC 5.6.2.3]
- 108194072: general transcription and DNA repair factor IIH subunit TFB5 [K10845]
- 108213852: general transcription and DNA repair factor IIH subunit TFB5-like [K10845]
- 108214692: cyclin-dependent kinase D-3 [K02202; EC 2.7.11.22, 2.7.11.23]
- 108216706: uncharacterized protein LOC108216706 [K10842]
- 108225463: uncharacterized protein LOC108225463 [K10842]
- 108204678: cyclin-H1-1 [K06634]

This pathway is Basal transcription factors - Daucus carota (carrot).
KEGG pathway dcr03022
Class: Genetic Information Processing > Transcription
